# S-Adenosyl-L-Methionine Biosynthesis (PW450210)

Organism: Bacteroides clarus YIT 12056
Category: Metabolic
Propagated by homology from PW000837

## Summary
S-adenosyl-L-methionine biosynthesis(SAM) is synthesized in the cytosol of the cell from L-methionine and ATP. This reaction is catalyzed by methionine adenosyltransferase. L methione is taken up from the environment through a complex reaction coupled transport and then proceeds too synthesize the s adenosylmethionine through a adenosylmethionine synthase. S-adenosylmethionine then interacts with a hydrogen ion through an adenosylmethionine decarboxylase resulting in a carbon dioxide and a S-adenosyl 3-methioninamine. This compound interacts with a putrescine through a spermidine synthase resulting in a spermidine, a hydrogen ion and a S-methyl-5'-thioadenosine. The latter compound is degraded by interacting with a water molecule through a 5' methylthioadenosine nucleosidase resulting in an adenine and a S-methylthioribose which is then release into the environment

## Proteins
Methyltransferase; S-adenosylmethionine synthase; Glycine betaine/L-proline transport ATP-binding protein proV

## Genes in the diagram
HMPREF9445_00999, prmA, HMPREF9445_02023, HMPREF9445_00931, metK, HMPREF9445_00581, HMPREF9445_01568, HMPREF9445_00582

## Compounds and other labels in the diagram
5'-S-methyl-5'-thioadenosine; 5-Methylthioribose; Acetyl-CoA; Adenine; Adenosine diphosphate; Adenosine triphosphate; Carbon dioxide; Coenzyme A; Glycine; Hydrogen Ion; L-Methionine; Magnesium; N8-Acetylspermidine; Phosphate; Protein; Putrescine; Pyrophosphate; Pyruvic acid; S-Adenosylmethioninamine; S-Adenosylmethionine; Spermidine; Water

## Reactions among these elements
1. Adenosine triphosphate + L-Methionine + Water => S-Adenosylmethionine + Phosphate + Pyrophosphate; catalysed by S-adenosylmethionine synthase